XMP biosynthesis via de novo pathway in Ulvibacter antarcticus

Class: Purine metabolism. Proteins placed by automatic annotation (unreviewed entries).

Sub-pathway: XMP from IMP
Step 1 of 1: IMP dehydrogenase (EC 1.1.1.205). Genes: guaB (BXY75_2852, A0A3L9YCF1)
  IMP + NAD(+) + H2O = XMP + NADH + H(+) [RHEA:11708]
